MapMan bin: Protein translocation > chloroplast > thylakoid membrane Tat translocation system > component cpTatC
Species: Zostera marina
Database: MapMan bin assignment (PLAZA 5.0)
Identifier: 23.1.6.1
Parent bin: Protein translocation > chloroplast > thylakoid membrane Tat translocation system

Genes assigned to this bin (2):
- Zosma03g01760
- Zosma04g19260
